MapMan bin: Cell wall organisation > hemicellulose > xylan > biosynthesis > xylosyltransferase activities > xylosyltransferase (IRX10)
Species: Oryza sativa ssp. indica
Database: MapMan bin assignment (PLAZA 5.0)
Identifier: 21.2.2.1.3.2
Parent bin: Cell wall organisation > hemicellulose > xylan > biosynthesis > xylosyltransferase activities

Genes assigned to this bin (6):
OsR498G0102622000.01, OsR498G1018274200.01, OsR498G0408468900.01, OsR498G0102622400.01, OsR498G0203953400.01, OsR498G0102621000.01
